Glycosylphosphatidylinositol-anchor biosynthesis in Actinosynnema pretiosum

Class: Glycolipid biosynthesis. Proteins placed by automatic annotation (unreviewed entries).

Other members. Genes: CNX65_01010 (A0A290YZ78)
